L-homocysteine biosynthesis in Novacetimonas maltaceti

Class: Amino-acid biosynthesis. Proteins placed by automatic annotation (unreviewed entries).

Sub-pathway: L-homocysteine from S-adenosyl-L-homocysteine
Step 1 of 1: adenosylhomocysteinase (EC 3.13.2.1). Genes: ahcY (KMAL_07210, A0A2S3W3U3)
  S-adenosyl-L-homocysteine + H2O = L-homocysteine + adenosine [RHEA:21708]
